Path2Models BMID000000141232: Pyruvate metabolism
Organism: Burkholderia vietnamiensis (strain G4 / LMG 22486)
44 reactions and 121 genes.
The model assigns no subsystems; reactions are grouped by the KEGG pathway of their KEGG reaction, so a group may be only a fragment of its pathway. Arrows are two-way because the pipeline did not curate directions.

1. Acetyl-CoA:acetyl-CoA C-acetyltransferase (MNXR341_i), EC 2.3.1.16, 2.3.1.9
   CoA + acetoacetyl-CoA(4-) <=> 2 acetyl-CoA(4-)  (intracellular)
   Genes: Bcep1808_0519 or Bcep1808_1717 or Bcep1808_1836 or Bcep1808_2877 or Bcep1808_3594 or Bcep1808_4015 or Bcep1808_5507 or Bcep1808_5644

2. acetyl-CoA:enzyme N6-(dihydrolipoyl)lysine S-acetyltransferase (MNXR15075_i), EC 2.3.1.12
   dihydrolipoylprotein + acetyl-CoA(4-) <=> CoA + [Dihydrolipoyllysine-residue acetyltransferase] S-acetyldihydrolipoyllysine  (intracellular)
   Genes: Bcep1808_1764 or Bcep1808_2216 or Bcep1808_5424 or Bcep1808_1476 or Bcep1808_1765 or Bcep1808_1766 or Bcep1808_2215 or Bcep1808_2217 or Bcep1808_5423 or Bcep1808_5425

3. R03270 (MNXR59470_i), EC 1.2.4.1
   H(+) + [Dihydrolipoyllysine-residue acetyltransferase] S-acetyldihydrolipoyllysine + Thiamine diphosphate <=> 2-Hydroxyethyl-ThPP + Enzyme N6-(lipoyl)lysine  (intracellular)
   Genes: Bcep1808_1765 or Bcep1808_1766 or Bcep1808_2217 or Bcep1808_5425 or Bcep1808_1476 or Bcep1808_1764 or Bcep1808_2215 or Bcep1808_2216 or Bcep1808_5423 or Bcep1808_5424

4. pyruvate:thiamin diphosphate acetaldehydetransferase (decarboxylating) (MNXR59103_i), EC 1.2.4.1, 2.2.1.6, 4.1.1.1
   H(+) + H(+) + pyruvate + Thiamine diphosphate <=> CO(2) + 2-Hydroxyethyl-ThPP  (intracellular)
   Genes: Bcep1808_1765 or Bcep1808_1766 or Bcep1808_2217 or Bcep1808_5425 or Bcep1808_0144 or Bcep1808_2348 or Bcep1808_2349 or Bcep1808_4169 or Bcep1808_1476 or Bcep1808_1764 or Bcep1808_2215 or Bcep1808_2216 or Bcep1808_5423 or Bcep1808_5424 or MetaCyc_GJNA_4013_MONOMER or MetaCyc_GJNA_1813_MONOMER or MetaCyc_GJNA_2275_MONOMER

5. GTP:oxaloacetate carboxy-lyase (adding GTP;phosphoenolpyruvate-forming) (MNXR55831_i), EC 4.1.1.32
   H(+) + oxaloacetate + GTP <=> CO(2) + GDP(2-) + phosphoenolpyruvate  (intracellular)
   Genes: Bcep1808_4996 or Bcep1808_2510 or MetaCyc_GJNA_5079_MONOMER

6. ITP:oxaloacetate carboxy-lyase (adding ITP; phosphoenolpyruvate-forming) (MNXR57656_i), EC 4.1.1.32, 4.1.1.49
   H(+) + CO(2) + phosphoenolpyruvate + IDP <=> ITP(3-) + oxaloacetate  (intracellular)
   Genes: Bcep1808_4996 or Bcep1808_2510

7. (S)-malate:NAD+ oxidoreductase (MNXR3464_i), EC 1.1.1.299, 1.1.1.37, 1.1.1.38
   H(+) + NADH(2-) + oxaloacetate <=> NAD(+) + (S)-malate  (intracellular)
   Genes: Bcep1808_3766 or Bcep1808_4408 or MetaCyc_GJNA_3847_MONOMER or MetaCyc_GJNA_4490_MONOMER

8. (S)-malate hydro-lyase (fumarate-forming) (MNXR2338_i), EC 4.2.1.2
   H2O + fumarate(2-) <=> (S)-malate  (intracellular)
   Genes: Bcep1808_1010 or Bcep1808_2280 or MetaCyc_GJNA_1041_MONOMER or MetaCyc_GJNA_2342_MONOMER

9. (S)-Malate:NADP+ oxidoreductase(oxaloacetate-decarboxylating) (MNXR3471_i), EC 1.1.1.38, 1.1.1.39, 1.1.1.40, 4.1.1.3
   CO(2) + pyruvate + NADPH <=> NADP(+) + (S)-malate  (intracellular)
   Genes: Bcep1808_0300 or Bcep1808_0605 or Bcep1808_3396 or MetaCyc_GJNA_4782_MONOMER or MetaCyc_GJNA_305_MONOMER or MetaCyc_GJNA_3472_MONOMER

10. acetyl-CoA:glyoxylate C-acetyltransferase (thioester-hydrolysing, carboxymethyl-forming) (MNXR3388_i), EC 2.3.3.9, 4.1.3.2
   H2O + acetyl-CoA(4-) + glyoxylate <=> H(+) + CoA + (S)-malate  (intracellular)
   Genes: Bcep1808_1958 or Bcep1808_3817 or Bcep1808_6794 or MetaCyc_GJNA_2008_MONOMER or MetaCyc_GJNA_3898_MONOMER or MetaCyc_GJNA_6883_MONOMER

11. (S)-malate:NAD+ oxidoreductase (decarboxylating) (MNXR3470_i), EC 1.1.1.38, 1.1.1.39, 1.1.1.40, 4.1.1.3
   NAD(+) + (S)-malate <=> NADH(2-) + CO(2) + pyruvate  (intracellular)
   Genes: Bcep1808_0300 or Bcep1808_0605 or Bcep1808_3396 or MetaCyc_GJNA_4782_MONOMER or MetaCyc_GJNA_626_MONOMER

12. phosphate:oxaloacetate carboxy-lyase (adding phosphate;phosphoenolpyruvate-forming) (MNXR4381_i), EC 4.1.1.31
   H(+) + oxaloacetate + phosphate <=> CO(2) + H2O + phosphoenolpyruvate  (intracellular)
   Genes: Bcep1808_2510 or Bcep1808_4996

13. pyruvate:ubiquinone oxidoreductase (MNXR35807_i), EC 1.2.5.1
   H2O + pyruvate + Ubiquinone <=> CO(2) + acetate + Ubiquinol  (intracellular)
   Genes: Bcep1808_3932 or Bcep1808_5836

14. Acetaldehyde:NAD+ oxidoreductase (MNXR657_i), EC 1.17.1.4, 1.2.1.18, 1.2.1.19, 1.2.1.21, 1.2.1.22, 1.2.1.24, 1.2.1.28, 1.2.1.3, 1.2.1.31, 1.2.1.32, 1.2.1.36, 1.2.1.39, 1.2.1.41, 1.2.1.46, 1.2.1.47, 1.2.1.48, 1.2.1.5, 1.2.1.69, 1.2.1.8, 1.5.1.12
   H2O + acetaldehyde + NAD(+) <=> 2 H(+) + NADH(2-) + acetate  (intracellular)
   Genes: Bcep1808_0140 or Bcep1808_2504 or Bcep1808_3523 or Bcep1808_6684 or MetaCyc_GJNA_6773_MONOMER or MetaCyc_GJNA_6875_MONOMER or MetaCyc_GJNA_5685_MONOMER or MetaCyc_GJNA_6355_MONOMER or MetaCyc_GJNA_3599_MONOMER or MetaCyc_GJNA_3624_MONOMER or MetaCyc_GJNA_3923_MONOMER or MetaCyc_GJNA_4251_MONOMER or MetaCyc_GJNA_3229_MONOMER

15. ATP:acetate phosphotransferase (MNXR390_i), EC 2.7.2.1, 2.7.2.15
   acetyl phosphate(2-) + ADP <=> acetate + ATP  (intracellular)
   Genes: Bcep1808_5357 or Bcep1808_6166 or Bcep1808_6176 or Bcep1808_6333 or MetaCyc_GJNA_5440_MONOMER or MetaCyc_GJNA_6254_MONOMER or MetaCyc_GJNA_6264_MONOMER or MetaCyc_GJNA_6422_MONOMER

16. Acetyl-CoA hydrolase (MNXR429_i), EC 3.1.2.1
   H2O + acetyl-CoA(4-) <=> H(+) + CoA + acetate  (intracellular)
   Genes: Bcep1808_4692 or MetaCyc_GJNA_4775_MONOMER

17. ATP:acetate adenylyltransferase (MNXR56306_i), EC 6.2.1.1
   H(+) + acetate + ATP <=> diphosphate(3-) + acetyl AMP  (intracellular)
   Genes: Bcep1808_2277 or Bcep1808_3336 or Bcep1808_5505 or Bcep1808_6566

18. acetyl adenylate:CoA acetyltransferase (MNXR56276_i), EC 6.2.1.1
   H(+) + AMP + acetyl-CoA(4-) <=> CoA + acetyl AMP  (intracellular)
   Genes: Bcep1808_2277 or Bcep1808_3336 or Bcep1808_5505 or Bcep1808_6566

19. diphosphate:acetate phosphotransferase (MNXR8294_i), EC 2.7.2.12
   acetyl phosphate(2-) + phosphate <=> diphosphate(3-) + acetate  (intracellular)
   Genes: Bcep1808_5357 or Bcep1808_6166 or Bcep1808_6176 or Bcep1808_6333

20. Acetaldehyde:NADP+ oxidoreductase (MNXR658_i), EC 1.2.1.3, 1.2.1.4, 1.2.1.5
   H2O + NADP(+) + acetaldehyde <=> 2 H(+) + acetate + NADPH  (intracellular)
   Genes: Bcep1808_0140 or Bcep1808_2504 or Bcep1808_3523 or Bcep1808_6684

21. Acetyl phosphate phosphohydrolase (MNXR461_i), EC 3.6.1.7
   H2O + acetyl phosphate(2-) <=> H(+) + acetate + phosphate  (intracellular)
   Genes: Bcep1808_3712

22. Acetate:CoA ligase (ADP-forming) (MNXR9724_i), EC 6.2.1.13
   CoA + acetate + ATP <=> acetyl-CoA(4-) + ADP + phosphate  (intracellular)
   Genes: Bcep1808_2277 or Bcep1808_3336 or Bcep1808_5505 or Bcep1808_6566

23. acetyl-CoA:3-methyl-2-oxobutanoate C-acetyltransferase (thioester-hydrolysing, carboxymethyl-forming) (MNXR3135_i), EC 2.3.3.13, 4.1.3.12
   H2O + acetyl-CoA(4-) + 3-methyl-2-oxobutanoate <=> H(+) + CoA + (2S)-2-isopropylmalate(2-)  (intracellular)
   Genes: Bcep1808_2344 or Bcep1808_2917 or MetaCyc_GJNA_2412_MONOMER or MetaCyc_GJNA_2990_MONOMER

24. acetyl-CoA:2-oxoglutarate C-acetyltransferase (thioester-hydrolysing, carboxymethyl forming) (MNXR2925_i), EC 2.3.3.14, 4.1.3.21
   H2O + 2-oxoglutarate + acetyl-CoA(4-) <=> H(+) + (2R)-homocitrate + CoA  (intracellular)
   Genes: Bcep1808_5987 or MetaCyc_GJNA_6075_MONOMER

25. acetaldehyde:NAD+ oxidoreductase (CoA-acetylating) (MNXR353_i), EC 1.2.1.10
   H(+) + NADH(2-) + acetyl-CoA(4-) <=> CoA + acetaldehyde + NAD(+)  (intracellular)
   Genes: Bcep1808_5385 or Bcep1808_7604 or MetaCyc_GJNA_6773_MONOMER or MetaCyc_GJNA_6875_MONOMER or MetaCyc_GJNA_5685_MONOMER or MetaCyc_GJNA_6355_MONOMER or MetaCyc_GJNA_3599_MONOMER or MetaCyc_GJNA_3624_MONOMER or MetaCyc_GJNA_3923_MONOMER or MetaCyc_GJNA_4251_MONOMER or MetaCyc_GJNA_3229_MONOMER or MetaCyc_GJNA_5468_MONOMER or MetaCyc_GJNA_7695_MONOMER

26. enzyme N6-(dihydrolipoyl)lysine:NAD+ oxidoreductase (MNXR60456_i), EC 1.8.1.4
   H(+) + NADH(2-) + Enzyme N6-(lipoyl)lysine <=> dihydrolipoylprotein + NAD(+)  (intracellular)
   Genes: Bcep1808_1476 or Bcep1808_2215 or Bcep1808_5423 or Bcep1808_1474 or Bcep1808_1475 or Bcep1808_1764 or Bcep1808_1765 or Bcep1808_1766 or Bcep1808_2216 or Bcep1808_2217 or Bcep1808_5424 or Bcep1808_5425

27. (R)-Lactate:NAD+ oxidoreductase (MNXR3212_i), EC 1.1.1.28
   H(+) + NADH(2-) + pyruvate <=> (R)-lactate + NAD(+)  (intracellular)
   Genes: Bcep1808_0762 or Bcep1808_6274 or MetaCyc_GJNA_6363_MONOMER

28. (R)-Lactate:ferricytochrome-c 2-oxidoreductase (MNXR1397_i), EC 1.1.2.4
   2 H(+) + pyruvate + 2 ferrocytochrome c <=> 2 ferricytochrome c + (R)-lactate  (intracellular)
   Genes: Bcep1808_0696

29. (R)-S-Lactoylglutathione hydrolase (MNXR2772_i), EC 3.1.2.6
   H(+) + (R)-lactate + glutathione <=> (R)-S-lactoylglutathionate(1-) + H2O  (intracellular)
   Genes: Bcep1808_1240 or MetaCyc_GJNA_1277_MONOMER

30. (R)-S-Lactoylglutathione methylglyoxal-lyase (isomerizing) (MNXR3231_i), EC 4.4.1.5
   methylglyoxal + glutathione <=> (R)-S-lactoylglutathionate(1-)  (intracellular)
   Genes: Bcep1808_2807 or MetaCyc_GJNA_2879_MONOMER

31. (R)-Lactaldehyde:NAD+ oxidoreductase (MNXR646_i), EC 1.1.1.21, 1.1.1.78, 1.1.1.79
   H(+) + NADH(2-) + methylglyoxal <=> NAD(+) + (R)-lactaldehyde  (intracellular)
   Genes: Bcep1808_3047 or Bcep1808_6428

32. (S)-lactaldehyde:NAD+ oxidoreductase (MNXR3204_i), EC 1.2.1.-, 1.2.1.21, 1.2.1.22
   H2O + (S)-lactaldehyde + NAD(+) <=> 2 H(+) + NADH(2-) + (S)-lactate  (intracellular)

33. (S)-Lactate:NAD+ oxidoreductase (MNXR3215_i), EC 1.1.1.27
   H(+) + NADH(2-) + pyruvate <=> (S)-lactate + NAD(+)  (intracellular)
   Genes: MetaCyc_GJNA_4782_MONOMER

34. acetyl-CoA:phosphate acetyltransferase (MNXR4502_i), EC 2.3.1.8
   CoA + acetyl phosphate(2-) <=> acetyl-CoA(4-) + phosphate  (intracellular)
   Genes: Bcep1808_5358 or Bcep1808_6175 or MetaCyc_GJNA_5441_MONOMER or MetaCyc_GJNA_6263_MONOMER

35. Acetyl-CoA:carbon-dioxide ligase (ADP-forming) (MNXR358_i), EC 6.4.1.2
   H(+) + malonyl-CoA(5-) + ADP + phosphate <=> acetyl-CoA(4-) + ATP + bicarbonate  (intracellular)
   Genes: Bcep1808_0579 or Bcep1808_0580 or Bcep1808_1978 or Bcep1808_3857 or Bcep1808_4465

36. Pyruvate:carbon-dioxide ligase (ADP-forming) (MNXR4112_i), EC 6.4.1.1
   pyruvate + ATP + bicarbonate <=> H(+) + oxaloacetate + ADP + phosphate  (intracellular)
   Genes: MetaCyc_GJNA_600_MONOMER

37. ATP:oxaloacetate carboxy-lyase (transphosphorylating;phosphoenolpyruvate-forming) (MNXR4383_i), EC 4.1.1.49
   CO(2) + ADP + phosphoenolpyruvate <=> ATP + oxaloacetate  (intracellular)
   Genes: Bcep1808_2510 or Bcep1808_4996

38. (S)-malate:NADP+ oxidoreductase (MNXR3468_i), EC 1.1.1.299, 1.1.1.82
   H(+) + oxaloacetate + NADPH <=> NADP(+) + (S)-malate  (intracellular)
   Genes: Bcep1808_3766 or Bcep1808_4408 or MetaCyc_GJNA_4782_MONOMER

39. Acetyl-CoA:formate C-acetyltransferase (MNXR4175_i), EC 1.97.1.4, 2.3.1.54
   CoA + pyruvate <=> acetyl-CoA(4-) + formate  (intracellular)
   Genes: Bcep1808_1476 or Bcep1808_1764 or Bcep1808_1765 or Bcep1808_1766 or Bcep1808_2215 or Bcep1808_2216 or Bcep1808_2217 or Bcep1808_5423 or Bcep1808_5424 or Bcep1808_5425

40. pyruvate:ferredoxin 2-oxidoreductase (CoA-acetylating) (MNXR56605_i), EC 1.2.7.-, 1.2.7.1
   H(+) + CO(2) + reduced ferredoxin + acetyl-CoA(4-) <=> CoA + oxidized ferredoxin + pyruvate  (intracellular)
   Genes: Bcep1808_1476 or Bcep1808_1764 or Bcep1808_1765 or Bcep1808_1766 or Bcep1808_2215 or Bcep1808_2216 or Bcep1808_2217 or Bcep1808_5423 or Bcep1808_5424 or Bcep1808_5425

41. ATP:pyruvate 2-O-phosphotransferase (MNXR4545_i), EC 2.7.1.40
   pyruvate + ATP <=> H(+) + ADP + phosphoenolpyruvate  (intracellular)
   Genes: Bcep1808_2742 or Bcep1808_1742 or Bcep1808_1908 or MetaCyc_GJNA_2813_MONOMER

42. ATP:pyruvate,water phosphotransferase (MNXR4414_i), EC 2.7.9.2
   H2O + pyruvate + ATP <=> 2 H(+) + AMP + phosphoenolpyruvate + phosphate  (intracellular)
   Genes: Bcep1808_1908 or Bcep1808_2742 or MetaCyc_GJNA_1958_MONOMER

43. NTP:pyruvate O2-phosphotransferase (MNXR15015_i), EC 2.7.1.40
   pyruvate + ribonucleoside triphosphate <=> ribonucleoside diphosphate + phosphoenolpyruvate  (intracellular)
   Genes: Bcep1808_2742 or Bcep1808_1908

44. Succinate:ubiquinone oxidoreductase (MNXR35686_i), EC 1.3.5.1
   succinate(2-) + Ubiquinone <=> Ubiquinol + fumarate(2-)  (intracellular)
   Genes: Bcep1808_4410 or Bcep1808_4411 or Bcep1808_4412 or Bcep1808_4413 or Bcep1808_5821

Genes: Bcep1808_0140, Bcep1808_2504, Bcep1808_3523, Bcep1808_6684, MetaCyc_GJNA_6773_MONOMER, MetaCyc_GJNA_6875_MONOMER, MetaCyc_GJNA_5685_MONOMER, MetaCyc_GJNA_6355_MONOMER, MetaCyc_GJNA_3599_MONOMER, MetaCyc_GJNA_3624_MONOMER, MetaCyc_GJNA_3923_MONOMER, MetaCyc_GJNA_4251_MONOMER, MetaCyc_GJNA_3229_MONOMER, Bcep1808_1765, Bcep1808_1766, Bcep1808_2217, Bcep1808_5425, Bcep1808_0144, Bcep1808_2348, Bcep1808_2349, Bcep1808_4169, Bcep1808_1476, Bcep1808_1764, Bcep1808_2215, Bcep1808_2216, Bcep1808_5423, Bcep1808_5424, MetaCyc_GJNA_4013_MONOMER, MetaCyc_GJNA_1813_MONOMER, MetaCyc_GJNA_2275_MONOMER, Bcep1808_2742, Bcep1808_1742, Bcep1808_1908, MetaCyc_GJNA_2813_MONOMER, Bcep1808_1474, Bcep1808_1475, Bcep1808_4996, Bcep1808_2510, MetaCyc_GJNA_5079_MONOMER, Bcep1808_1010, Bcep1808_2280, MetaCyc_GJNA_1041_MONOMER, MetaCyc_GJNA_2342_MONOMER, Bcep1808_3766, Bcep1808_4408, MetaCyc_GJNA_3847_MONOMER, MetaCyc_GJNA_4490_MONOMER, Bcep1808_0519, Bcep1808_1717, Bcep1808_1836, Bcep1808_2877, Bcep1808_3594, Bcep1808_4015, Bcep1808_5507, Bcep1808_5644, Bcep1808_2344, Bcep1808_2917, MetaCyc_GJNA_2412_MONOMER, MetaCyc_GJNA_2990_MONOMER, Bcep1808_5987, MetaCyc_GJNA_6075_MONOMER, Bcep1808_5385, Bcep1808_7604, MetaCyc_GJNA_5468_MONOMER, MetaCyc_GJNA_7695_MONOMER, Bcep1808_5358, Bcep1808_6175, MetaCyc_GJNA_5441_MONOMER, MetaCyc_GJNA_6263_MONOMER, Bcep1808_5357, Bcep1808_6166, Bcep1808_6176, Bcep1808_6333, MetaCyc_GJNA_5440_MONOMER, MetaCyc_GJNA_6254_MONOMER, MetaCyc_GJNA_6264_MONOMER, MetaCyc_GJNA_6422_MONOMER, MetaCyc_GJNA_1958_MONOMER, Bcep1808_2807, MetaCyc_GJNA_2879_MONOMER, Bcep1808_0762, Bcep1808_6274, MetaCyc_GJNA_6363_MONOMER, Bcep1808_0696, Bcep1808_1240, MetaCyc_GJNA_1277_MONOMER, Bcep1808_0300, Bcep1808_0605, Bcep1808_3396, MetaCyc_GJNA_4782_MONOMER, MetaCyc_GJNA_305_MONOMER, MetaCyc_GJNA_3472_MONOMER, Bcep1808_1958, Bcep1808_3817, Bcep1808_6794, MetaCyc_GJNA_2008_MONOMER, MetaCyc_GJNA_3898_MONOMER, MetaCyc_GJNA_6883_MONOMER, Bcep1808_3932, Bcep1808_5836, Bcep1808_2277, Bcep1808_3336, Bcep1808_5505, Bcep1808_6566, Bcep1808_4692, MetaCyc_GJNA_4775_MONOMER, Bcep1808_0579, Bcep1808_0580, Bcep1808_1978, Bcep1808_3857, Bcep1808_4465, Bcep1808_3047, Bcep1808_6428, Bcep1808_3712, MetaCyc_GJNA_626_MONOMER, Bcep1808_4410, Bcep1808_4411, Bcep1808_4412, Bcep1808_4413, Bcep1808_5821, MetaCyc_GJNA_600_MONOMER